Alternate Carbon Metabolism in Enterobacter sp. 638
Subsystem of KBase model GCF_000016325.1, a genome-scale metabolic model of Enterobacter sp. 638. It holds 9 reactions and 10 genes.
The model file names no subsystems; reactions are grouped by the subsystem or pathway that their identifiers have in BiGG, VMH, KEGG or MetaCyc, so a group may be only a fragment of its pathway.

reaction | equation | compartment | EC | gene rule | PMID
rxn00816_c0: Lactose galactohydrolase | H2O + LACT <-> D-Glucose + Galactose | cytosol | 3.2.1.108, 3.2.1.23 | ENT638_RS04815 | -
rxn08129_c0: Amylomaltase (maltohexaose) | Maltose + Maltohexaose <-> D-Glucose + Maltoheptaose | cytosol | 2.4.1.25 | ENT638_RS19720 | -
rxn08943_c0: Maltodextrin phosphorylase (maltoheptaose) | Phosphate + Maltoheptaose <-> Glucose-1-phosphate + Maltohexaose | cytosol | - | ENT638_RS19725 | -
rxn08941_c0: Maltodextrin phosphorylase (maltopentaose) | Phosphate + Maltopentaose <-> Glucose-1-phosphate + Maltotetraose | cytosol | - | ENT638_RS19725 | -
rxn08942_c0: Maltodextrin phosphorylase (maltohexaose) | Phosphate + Maltohexaose <-> Glucose-1-phosphate + Maltopentaose | cytosol | - | ENT638_RS19725 | -
rxn01133_c0: Acetyl-CoA:maltose O-acetyltransferase | Acetyl-CoA + Maltose -> CoA + Acetyl-maltose | cytosol | 2.3.1.79 | ENT638_RS04870 | -
rxn00546_c0: D-Mannitol-1-phosphate:NAD+ 5-oxidoreductase | NAD + D-mannitol-1-phosphate <-> NADH + H+ + D-fructose-6-phosphate | cytosol | 1.1.1.17 | ENT638_RS00715 | -
rxn08025_c0: Arbutin 6-phosphate glucohydrolase | H2O + Arbutin-6P <-> D-glucose-6-phosphate + Quinol | cytosol | 3.2.1.86 | ENT638_RS15435 and ENT638_RS06865 and ENT638_RS17165 and ENT638_RS20430 and ENT638_RS14140 | -
rxn08655_c0: Glycolate oxidase | Glycolate + Ubiquinone-8 -> Glyoxalate + Ubiquinol-8 | cytosol | - | - | -

Genes: ENT638_RS04815, ENT638_RS19725, ENT638_RS04870, ENT638_RS00715, ENT638_RS15435, ENT638_RS06865, ENT638_RS17165, ENT638_RS20430, ENT638_RS14140, ENT638_RS19720